Organism: Neisseria gonorrhoeae NCCP11945. Proteins placed by automatic annotation (unreviewed entries).

Other members. Genes: NGK_2631 (B4RJG5), NGK_2635 (B4RJG9)

Pathway: lipooligosaccharide biosynthesis (bacterial outer membrane biogenesis) in Neisseria gonorrhoeae NCCP11945.
